Glycolate biosynthesis in Rhodovulum bhavnagarense

Class: Organic acid metabolism. Proteins placed by automatic annotation (unreviewed entries).

Sub-pathway: glycolate from 2-phosphoglycolate
Step 1 of 1: phosphoglycolate phosphatase (EC 3.1.3.18). Genes: EV663_101498 (A0A4R2RHM5)
  2-phosphoglycolate + H2O = glycolate + phosphate [RHEA:14369]
